Lipoprotein biosynthesis (signal peptide cleavage) in Peteryoungia ipomoeae

Class: Protein modification. Proteins placed by automatic annotation (unreviewed entries).

Other members. Genes: lspA (FAA97_08135, A0A4S8P861)
